N-acetylneuraminate degradation in Gloeobacter kilaueensis JS1

Class: Amino-sugar metabolism. Proteins placed by automatic annotation (unreviewed entries).

Sub-pathway: D-fructose 6-phosphate from N-acetylneuraminate
Step 3 of 5: N-acylglucosamine-6-phosphate 2-epimerase (EC 5.1.3.9). Genes: nanE (GKIL_3212, U5QKS1)
  an N-acyl-D-glucosamine 6-phosphate = an N-acyl-D-mannosamine 6-phosphate [RHEA:23932]
